NAD(+) biosynthesis in Cutibacterium porci

Class: Cofactor biosynthesis. Proteins placed by automatic annotation (unreviewed entries).

Sub-pathway: iminoaspartate from L-aspartate (oxidase route)
Step 1 of 1: L-aspartate oxidase (EC 1.4.3.16). Genes: nadB (FYJ43_06505, A0A7K0J6V5)
  L-aspartate + O2 = iminosuccinate + H2O2 [RHEA:25876]

Sub-pathway: nicotinate D-ribonucleotide from nicotinate
Step 1 of 1: nicotinate phosphoribosyltransferase (EC 6.3.4.21). Genes: FYJ43_07815 (A0A7K0J7Y1)
  5-phospho-alpha-D-ribose 1-diphosphate + nicotinate + ATP + H2O = nicotinate beta-D-ribonucleotide + ADP + phosphate + diphosphate [RHEA:36163]

Sub-pathway: nicotinate D-ribonucleotide from quinolinate
Step 1 of 1: nicotinate-nucleotide diphosphorylase (carboxylating) (EC 2.4.2.19). Genes: FYJ43_06510 (A0A7K0J6X2)
  nicotinate beta-D-ribonucleotide + CO2 + diphosphate = quinolinate + 5-phospho-alpha-D-ribose 1-diphosphate + 2 H(+) [RHEA:12733]

Sub-pathway: deamido-NAD(+) from nicotinate D-ribonucleotide
Step 1 of 1: nicotinate-nucleotide adenylyltransferase (EC 2.7.7.18). Genes: nadD (FYJ43_06905, A0A7K0J734)
  nicotinate beta-D-ribonucleotide + ATP + H(+) = deamido-NAD(+) + diphosphate [RHEA:22860]

Sub-pathway: NAD(+) from deamido-NAD(+) (L-Gln route)
Step 1 of 1: NAD(+) synthase (glutamine-hydrolyzing) (EC 6.3.5.1). Genes: nadE (FYJ43_00495, A0A7K0J3Z7)
  deamido-NAD(+) + L-glutamine + ATP + H2O = L-glutamate + AMP + diphosphate + NAD(+) + H(+) [RHEA:24384]

Not placed at a step:
Other members. Genes: nadA (FYJ43_06500, A0A7K0J6V3)
